L-histidine biosynthesis in Halarchaeum rubridurum

Class: Amino-acid biosynthesis. Proteins placed by automatic annotation (unreviewed entries).

Sub-pathway: L-histidine from 5-phospho-alpha-D-ribose 1-diphosphate
Step 1 of 9: ATP phosphoribosyltransferase (EC 2.4.2.17). Genes: hisG (GCM10009017_06230, A0A830FLI1)
  1-(5-phospho-beta-D-ribosyl)-ATP + diphosphate = 5-phospho-alpha-D-ribose 1-diphosphate + ATP [RHEA:18473]
Step 2 of 9: phosphoribosyl-ATP diphosphatase (EC 3.6.1.31). Genes: hisE (GCM10009017_20440, A0A830G191)
  1-(5-phospho-beta-D-ribosyl)-ATP + H2O = 1-(5-phospho-beta-D-ribosyl)-5'-AMP + diphosphate + H(+) [RHEA:22828]
Step 3 of 9: phosphoribosyl-AMP cyclohydrolase (EC 3.5.4.19). Genes: hisI (GCM10009017_05570, A0A830FPM5)
  1-(5-phospho-beta-D-ribosyl)-5'-AMP + H2O = 1-(5-phospho-beta-D-ribosyl)-5-[(5-phospho-beta-D-ribosylamino)methylideneamino]imidazole-4-carboxamide [RHEA:20049]
Step 4 of 9: 1-(5-phosphoribosyl)-5-[(5-phosphoribosylamino)methylideneamino]imidazole-4-carboxamide isomerase (EC 5.3.1.16). Genes: hisA (GCM10009017_05580, A0A830FY72)
  1-(5-phospho-beta-D-ribosyl)-5-[(5-phospho-beta-D-ribosylamino)methylideneamino]imidazole-4-carboxamide = 5-[(5-phospho-1-deoxy-D-ribulos-1-ylimino)methylamino]-1-(5-phospho-beta-D-ribosyl)imidazole-4-carboxamide [RHEA:15469]
Step 5 of 9: imidazole glycerol-phosphate synthase (EC 4.3.2.10). Genes: hisF (GCM10009017_14410, A0A830FY58)
  5-[(5-phospho-1-deoxy-D-ribulos-1-ylimino)methylamino]-1-(5-phospho-beta-D-ribosyl)imidazole-4-carboxamide + L-glutamine = D-erythro-1-(imidazol-4-yl)glycerol 3-phosphate + 5-amino-1-(5-phospho-beta-D-ribosyl)imidazole-4-carboxamide + L-glutamate + H(+) [RHEA:24793]
Step 5 of 9: imidazole glycerol-phosphate synthase (EC 4.3.2.10); glutaminase (EC 3.5.1.2). Genes: hisH (GCM10009017_04680, A0A830FY45)
  5-[(5-phospho-1-deoxy-D-ribulos-1-ylimino)methylamino]-1-(5-phospho-beta-D-ribosyl)imidazole-4-carboxamide + L-glutamine = D-erythro-1-(imidazol-4-yl)glycerol 3-phosphate + 5-amino-1-(5-phospho-beta-D-ribosyl)imidazole-4-carboxamide + L-glutamate + H(+) [RHEA:24793]
  L-glutamine + H2O = L-glutamate + NH4(+) [RHEA:15889]
Step 6 of 9: imidazoleglycerol-phosphate dehydratase (EC 4.2.1.19). Genes: hisB (GCM10009017_05620, A0A830FXY8)
  D-erythro-1-(imidazol-4-yl)glycerol 3-phosphate = 3-(imidazol-4-yl)-2-oxopropyl phosphate + H2O [RHEA:11040]
Step 7 of 9: histidinol-phosphate transaminase (EC 2.6.1.9). Genes: hisC (GCM10009017_16110, A0A830FZ94)
  L-histidinol phosphate + 2-oxoglutarate = 3-(imidazol-4-yl)-2-oxopropyl phosphate + L-glutamate [RHEA:23744]
Step 9 of 9: histidinol dehydrogenase (EC 1.1.1.23). Genes: hisD (GCM10009017_01070, A0A830FNC1)
  L-histidinol + 2 NAD(+) + H2O = L-histidine + 2 NADH + 3 H(+) [RHEA:20641]
